phaeogem Pleurocladia lacustris: serotonin degradation
Organism: Pleurocladia lacustris
7 reactions and 30 genes.

1. serotonin sulfotransferase
   serotonin + 3'-phosphoadenylyl-sulfate → adenosine 3',5'-bisphosphate + serotonin O-sulfate + H+  (cytosol)
   Genes: (P_lacustris_contig23_6882_1) or (P_lacustris_contig1077_662_1)

2. 5-Hydroxytryptamine:oxygen
   serotonin + dioxygen + H2O → 5-hydroxyindole acetaldehyde + ammonium + hydrogen peroxide  (cytosol)
   Genes: P_lacustris_contig28_8204_1

3. RXN-10779
   L-cysteine + 5-hydroxyindole acetaldehyde ⇌ 5-hydroxyindole thiazolidine carboxylate + H2O + H+  (cytosol)

4. 5-Hydroxyindoleacetaldehyde:NAD+ oxidoreductase
   5-hydroxyindole acetaldehyde + NAD+ + H2O → 5-hydroxyindole acetate + NADH + 2 H+  (cytosol)
   Genes: (P_lacustris_contig1139_1097_1) or (P_lacustris_contig142_2935_1) or (P_lacustris_contig417_10238_1) or (P_lacustris_contig120_1527_1) or (P_lacustris_contig1344_2431_1) or (P_lacustris_contig2316_6930_1) or (P_lacustris_contig1344_2431_1 and P_lacustris_contig1344_2430_1) or (P_lacustris_contig138_2667_1)

5. 5-hydroxytryptophol dehydrogenase
   5-hydroxyindole acetaldehyde + NADH + H+ → 5-hydroxytryptophol + NAD+  (cytosol)
   Genes: (P_lacustris_contig421_10302_1) or (P_lacustris_contig121_1583_1) or (P_lacustris_contig233_6975_1) or (P_lacustris_contig35_9281_1) or (P_lacustris_contig215_6314_1)

6. 5-hydroxytryptophol sulfotransferase
   5-hydroxytryptophol + 3'-phosphoadenylyl-sulfate → adenosine 3',5'-bisphosphate + H+ + 5-hydroxytryptophol sulfate  (cytosol)
   Genes: (P_lacustris_contig23_6882_1) or (P_lacustris_contig1077_662_1)

7. 5-hydroxytryptophol UDP-glucuronosyltransferase
   UDP-α-D-glucuronate + 5-hydroxytryptophol → 5-hydroxytryptophol glucuronide + UDP + H+  (cytosol)
   Genes: (P_lacustris_contig84_14942_1) or (P_lacustris_contig798_14538_1) or (P_lacustris_contig520_11603_1) or (P_lacustris_contig76_14207_1) or (P_lacustris_contig36_9430_1 and P_lacustris_contig1708_4467_1) or (P_lacustris_contig1397_2758_1) or (P_lacustris_contig1466_3186_1) or (P_lacustris_contig164_4094_1) or (P_lacustris_contig1515_3455_1) or (P_lacustris_contig1655_4183_1) or (P_lacustris_contig585_12331_1) or (P_lacustris_contig1390_2731_1) or (P_lacustris_contig1112_933_1)